5-phospho-alpha-D-ribose 1-diphosphate biosynthesis in Levilinea saccharolytica

Class: Metabolic intermediate biosynthesis. Proteins placed by automatic annotation (unreviewed entries).

Member: phosphopentomutase (EC 5.4.2.7). Genes: deoB (ADN01_10430, A0A0M9U337)
  2-deoxy-alpha-D-ribose 1-phosphate = 2-deoxy-D-ribose 5-phosphate [RHEA:27658]
  alpha-D-ribose 1-phosphate = D-ribose 5-phosphate [RHEA:18793]
